HMX2
Organism: Homo sapiens

Predicted complexes listed under this subunit:
1. HMX2, CALB2 [hu.MAP3]
2. HMX2, SPRYD4 [hu.MAP3]
3. HMX2, TLX3, CALB2 [hu.MAP3]
4. HMX2, ADH4, SPRYD4 [hu.MAP3]
5. HMX2, SAMD7, SPRYD4, SAMD11 [hu.MAP3]